Pathway: Ascorbate and aldarate metabolism - Campylobacter jejuni subsp. jejuni NCTC 11168 = ATCC 700819
KEGG pathway cje00053
Organism: Campylobacter jejuni subsp. jejuni NCTC 11168 = ATCC 700819 (Prokaryotes > Bacteria > Campylobacterota > Campylobacter)
The steps and any description are KEGG's general ones. This genome's genes are matched to them by orthology.
Class: Metabolism > Carbohydrate metabolism

## Reactions
* UDP-glucose => UDP-glucuronate. UDP-glucose + H2O + 2 NAD+ <=> UDP-glucuronate + 2 NADH + 2 H+ (R00286, EC 1.1.1.22). Catalysed by UDPglucose 6-dehydrogenase: kfiD (Cj1441c).
